Organism: Beta vulgaris
Source: MapMan bin assignment (PLAZA 5.0)

Genes assigned to this bin (2):
- EL10Ac6g13500
- EL10Ac8g19791

MapMan bin: Protein modification > phosphorylation > protein aspartate phosphatase superfamily > FCP phosphatase families > subcluster B phosphatase
Identifier: 18.4.26.1.1
Parent bin: Protein modification > phosphorylation > protein aspartate phosphatase superfamily > FCP phosphatase families
